A KEGG organism pathway
Organism: Crenobacter cavernae (Prokaryotes > Bacteria > Betaproteobacteria > Crenobacter)
The steps and any description are KEGG's general ones. This genome's genes are matched to them by orthology.

## Reaction sequence 1 (genes listed for only part of it)
1. Glycine => L-Serine. 5,10-Methylenetetrahydrofolate + Glycine + H2O <=> Tetrahydrofolate + L-Serine (R00945, EC 2.1.2.1). Catalysed by glycine hydroxymethyltransferase: DWG20_15460, DWG20_08595.
2. L-Serine => Hydroxypyruvate. Reaction R00588. No gene is listed for this step.
3. Hydroxypyruvate => D-Glycerate. D-Glycerate + NAD+ <=> Hydroxypyruvate + NADH + H+ (R01388, EC 1.1.1.29). Catalysed by glycerate dehydrogenase: DWG20_02410.
4. D-Glycerate => 2-Phospho-D-glycerate. D-Glycerate + ATP <=> 2-Phospho-D-glycerate + ADP (R08572, EC 2.7.1.165). Catalysed by glycerate 2-kinase: DWG20_00770.
5. 2-Phospho-D-glycerate <=> Phosphoenolpyruvate. 2-Phospho-D-glycerate <=> Phosphoenolpyruvate + H2O (R00658, EC 4.2.1.11). Catalysed by enolase 1/2/3: DWG20_09475.
6. Phosphoenolpyruvate => Oxaloacetate. Orthophosphate + Oxaloacetate <=> H2O + Phosphoenolpyruvate + CO2 (R00345, EC 4.1.1.31). Catalysed by phosphoenolpyruvate carboxylase: DWG20_04810.
7. Oxaloacetate => (S)-Malate. (S)-Malate + NAD+ <=> Oxaloacetate + NADH + H+ (R00342, EC 1.1.1.37). Catalysed by malate dehydrogenase: DWG20_01015.
8. (S)-Malate => L-Malyl-CoA. Reaction R01256. No gene is listed for this step.
9. L-Malyl-CoA => Glyoxylate. Reaction R00473. No gene is listed for this step.
10. Glyoxylate => Glycine. Reaction R00588. No gene is listed for this step.

## Reaction sequence 2 (genes listed for only part of it)
1. 3-Phospho-D-glycerate => 3-Phosphonooxypyruvate. Reaction R01513. No gene is listed for this step.
2. 3-Phosphonooxypyruvate => O-Phospho-L-serine. O-Phospho-L-serine + 2-Oxoglutarate <=> 3-Phosphonooxypyruvate + L-Glutamate (R04173, EC 2.6.1.52). Catalysed by phosphoserine aminotransferase: DWG20_13215.
3. O-Phospho-L-serine => L-Serine. O-Phospho-L-serine + H2O <=> L-Serine + Orthophosphate (R00582, EC 3.1.3.3). Catalysed by phosphoserine phosphatase: serB (DWG20_09085).

## Reaction sequence 3 (genes listed for only part of it)
1. Formaldehyde => Glycerone. Reaction R01440. No gene is listed for this step.
2. Glycerone => Glycerone phosphate. Reaction R01011. No gene is listed for this step.
3. Glycerone phosphate <=> D-Fructose 1,6-bisphosphate. D-Fructose 1,6-bisphosphate <=> Glycerone phosphate + D-Glyceraldehyde 3-phosphate (R01068, EC 4.1.2.13). Catalysed by fructose-bisphosphate aldolase, class II: DWG20_05305.
4. D-Fructose 1,6-bisphosphate => D-Fructose 6-phosphate. D-Fructose 1,6-bisphosphate + H2O <=> D-Fructose 6-phosphate + Orthophosphate (R00762, EC 3.1.3.11). Catalysed by fructose-1,6-bisphosphatase I: DWG20_14630.

## Further reactions
  Acetyl phosphate <=> Acetyl-CoA. Acetyl-CoA + Orthophosphate <=> CoA + Acetyl phosphate (R00230, EC 2.3.1.8). Catalysed by phosphate acetyltransferase: pta (DWG20_15765), pta (DWG20_15800), pta (DWG20_00010).
  Acetate <=> Acetyl-CoA. ATP + Acetate + CoA <=> AMP + Diphosphate + Acetyl-CoA (R00235, EC 6.2.1.1). Catalysed by acetyl-CoA synthetase: acs (DWG20_14210).
  (2R)-3-Sulfolactate => 3-Sulfopyruvate. (2R)-3-Sulfolactate + NAD+ <=> 3-Sulfopyruvate + NADH + H+ (R07136, EC 1.1.1.37). Catalysed by malate dehydrogenase: DWG20_01015.
  L-Serine => 5,10-Methylenetetrahydromethanopterin. L-Serine + 5,6,7,8-Tetrahydromethanopterin <=> 5,10-Methylenetetrahydromethanopterin + Glycine + H2O (R09099, EC 2.1.2.1). Catalysed by glycine hydroxymethyltransferase: DWG20_15460, DWG20_08595.
  2-Phospho-D-glycerate <=> 3-Phospho-D-glycerate (R01518, EC 5.4.2.11, 5.4.2.12). Catalysed by 2,3-bisphosphoglycerate-independent phosphoglycerate mutase: DWG20_01735; 2,3-bisphosphoglycerate-dependent phosphoglycerate mutase: DWG20_12110.
  Pyruvate => Phosphoenolpyruvate. ATP + Pyruvate + H2O <=> AMP + Phosphoenolpyruvate + Orthophosphate (R00199, EC 2.7.9.2). Catalysed by pyruvate, water dikinase: DWG20_01880.
  S-(Hydroxymethyl)glutathione => S-Formylglutathione. S-(Hydroxymethyl)glutathione + NAD+ <=> S-Formylglutathione + NADH + H+ (R06983, EC 1.1.1.284). Catalysed by S-(hydroxymethyl)glutathione dehydrogenase / alcohol dehydrogenase: DWG20_02795.
  S-Formylglutathione => Formate. S-Formylglutathione + H2O <=> Formate + Glutathione (R00527, EC 3.1.2.12). Catalysed by S-formylglutathione hydrolase: fghA (DWG20_02790).

The pathway described above: Methane metabolism - Crenobacter cavernae
KEGG pathway ccah00680
Class: Metabolism > Energy metabolism

Methane is metabolized principally by methanotrophs and methanogens in the global carbon cycle. Methanotrophs consume methane as the only source of carbon, while methanogens produce methane as a metabolic byproduct. Methylotrophs, which are microorganisms that can obtain energy for growth by oxidizing one-carbon compounds, such as methanol and methane, are situated between methanotrophs and methanogens. Methanogens can obtain energy for growth by converting a limited number of substrates to methane under anaerobic conditions. Three types of methanogenic pathways are known: CO2 to methane, methanol to methane, and acetate to methane. Methanogens use 2-mercaptoethanesulfonate (CoM; coenzyme M) as the terminal methyl carrier in methanogenesis and have four enzymes for CoM biosynthesis. Coenzyme B-Coenzyme M heterodisulfide reductase (Hdr), requiring for the final reaction steps of methanogenic pathway, is divided into two types: cytoplasmic HdrABC in most methanogens and membrane-bound HdrED in Methanosarcina species. In methanotrophs and methyltrophs methane is oxidized to form formaldehyde, which is at the diverging point for further oxidation to CO2 for energy source and assimilation for biosynthesis. There are three pathways that convert formaldehyde to C2 or C3 compounds: serine pathway, ribulose monophosphate pathway, and xylulose monophosphate pathway. The first two pathways are found in prokaryotes and the third is found in yeast. As a special case of methylotrophs, various amines can be used as carbon sources in trimethylamine metabolism.
